RNA processing > pre-mRNA splicing > U2-type-intron-specific major spliceosome > U2 small nuclear ribonucleoprotein particle (snRNP) > pre-mRNA splicing factor (SFPS/DRT111)
Ananas comosus, MapMan bin assignment (PLAZA 5.0)

Identifier: 16.2.1.2.8
Parent bin: RNA processing > pre-mRNA splicing > U2-type-intron-specific major spliceosome > U2 small nuclear ribonucleoprotein particle (snRNP)

Genes assigned to this bin (1):
- LOC109720637 (DNA-damage-repair/toleration protein DRT111, chloroplastic)
